Pyrimidine degradation in Tsuneonella mangrovi C9-11

Genome GCF_002269345.1 (Alphaproteobacteria); 5 of 7 orthologous groups present.

- SsuD, Pyrimidine monooxygenase RutA (COG2141; EC 1.14.99.46): CJO11_RS08190 (WP_095012272.1, 326 aa)
  (1) uracil + FMNH2 + NADH + O2 = (Z)-3-ureidoacrylate + FMN + NAD(+) + H2O + H(+). (2) thymine + FMNH2 + NADH + O2 = (Z)-2-methylureidoacrylate + FMN + NAD(+) + H2O + H(+)
- RidA, Enamine deaminase RidA (COG0251; EC 3.5.99.10): CJO11_RS07415 (WP_095012144.1, 153 aa)
  (1) 2-iminobutanoate + H2O = 2-oxobutanoate + NH4(+). (2) 2-iminopropanoate + H2O = pyruvate + NH4(+)
- NfnB, Malonic semialdehyde reductase (COG0778; EC 1.1.1.298): CJO11_RS00760 (WP_095010993.1, 222 aa), CJO11_RS02210 (WP_240504526.1, 232 aa), CJO11_RS04490 (WP_095011637.1, 225 aa)
  3-hydroxypropanoate + NADP(+) = 3-oxopropanoate + NADPH + H(+)
- YdfG, 3-hydroxy acid dehydrogenase (COG4221; 1.1.1.298;EC 1.1.1.381): CJO11_RS04165 (WP_095011584.1, 268 aa), CJO11_RS09350 (WP_095012471.1, 247 aa)
  3-hydroxypropanoate + NADP(+) = 3-oxopropanoate + NADPH + H(+); L-allo-threonine + NADP(+) = aminoacetone + CO2 + NADPH
- RutF, NADH-flavin reductase (COG1853; EC 1.5.1.42): CJO11_RS10010 (WP_205651059.1, 223 aa)
  FMNH2 + NAD(+) = FMN + NADH + 2 H(+)
Not found in this genome: PncA (COG1335), UraA (COG2233)
